Pathway: Butanoate metabolism - Lancefieldella parvula
KEGG pathway apv00650
Organism: Lancefieldella parvula (Prokaryotes > Bacteria > Actinomycetota > Lancefieldella)
The steps and any description are KEGG's general ones. This genome's genes are matched to them by orthology.
Class: Metabolism > Carbohydrate metabolism

Reactions
* Acetone <=> Propan-2-ol. Acetone + NADPH + H+ <=> Propan-2-ol + NADP+ (R01550, EC 1.1.1.80). Catalysed by isopropanol dehydrogenase (NADP+): Apar_1228.
* Pyruvate => Acetyl-CoA. Acetyl-CoA + Formate <=> CoA + Pyruvate (R00212, EC 2.3.1.54). Catalysed by formate C-acetyltransferase: Apar_0656.
* Pyruvate => Acetyl-CoA. 2 Reduced ferredoxin + Acetyl-CoA + CO2 + 2 H+ <=> 2 Oxidized ferredoxin + Pyruvate + CoA (R01196, EC 1.2.7.1). Catalysed by pyruvate-ferredoxin/flavodoxin oxidoreductase: Apar_1328.
* Butanal => Butanoyl-CoA. Butanal + CoA + NAD+ <=> Butanoyl-CoA + NADH + H+ (R01172, EC 1.2.1.10). Catalysed by acetaldehyde dehydrogenase / alcohol dehydrogenase: Apar_0629.
* (S)-3-Hydroxybutanoyl-CoA <=> Acetoacetyl-CoA. (S)-3-Hydroxybutanoyl-CoA + NAD+ <=> Acetoacetyl-CoA + NADH + H+ (R01975, EC 1.1.1.35). Catalysed by 3-hydroxyacyl-CoA dehydrogenase: Apar_0174.
* (S)-3-Hydroxybutanoyl-CoA <=> Acetoacetyl-CoA. (S)-3-Hydroxybutanoyl-CoA + NADP+ <=> Acetoacetyl-CoA + NADPH + H+ (R01976, EC 1.1.1.157). Catalysed by 3-hydroxybutyryl-CoA dehydrogenase: Apar_0174.
